A KEGG organism pathway
Organism: Crassaminicella indica (Prokaryotes > Bacteria > Clostridia > Crassaminicella)
The steps and any description are KEGG's general ones. This genome's genes are matched to them by orthology.

Reaction sequence 1:
1) 3-Methyl-2-oxobutanoic acid + Acetyl-CoA => alpha-Isopropylmalate. alpha-Isopropylmalate + CoA <=> Acetyl-CoA + 3-Methyl-2-oxobutanoic acid + H2O (R01213, EC 2.3.3.13). Catalysed by 2-isopropylmalate synthase: KVH43_05325, cimA (KVH43_08360).
2) alpha-Isopropylmalate <=> (2R,3S)-3-Isopropylmalate. alpha-Isopropylmalate <=> 2-Isopropylmaleate + H2O (R03968, EC 4.2.1.33). Catalysed by 3-isopropylmalate/(R)-2-methylmalate dehydratase large subunit: leuC (KVH43_08365); 3-isopropylmalate/(R)-2-methylmalate dehydratase small subunit: leuD (KVH43_08370). Then: (2R,3S)-3-Isopropylmalate <=> 2-Isopropylmaleate + H2O (R04001, EC 4.2.1.33). Catalysed by 3-isopropylmalate/(R)-2-methylmalate dehydratase large subunit: leuC; 3-isopropylmalate/(R)-2-methylmalate dehydratase small subunit: leuD.
3) (2R,3S)-3-Isopropylmalate => 4-Methyl-2-oxopentanoate. (2R,3S)-3-Isopropylmalate + NAD+ <=> (2S)-2-Isopropyl-3-oxosuccinate + NADH + H+ (R04426, EC 1.1.1.85). Catalysed by 3-isopropylmalate dehydrogenase: leuB (KVH43_08375). Then: 4-Methyl-2-oxopentanoate + CO2 <=> (2S)-2-Isopropyl-3-oxosuccinate (R01652). Non-enzymatic.

Reaction sequence 2:
1) Pyruvate => (S)-2-Acetolactate. (S)-2-Acetolactate + CO2 <=> 2 Pyruvate (R00226, EC 2.2.1.6). Catalysed by acetolactate synthase I/II/III large subunit: ilvB (KVH43_08355).
2) (S)-2-Acetolactate <=> 3-Hydroxy-3-methyl-2-oxobutanoic acid (R05071, EC 1.1.1.86). Catalysed by ketol-acid reductoisomerase: ilvC (KVH43_08350).
3) 3-Hydroxy-3-methyl-2-oxobutanoic acid <=> (R)-2,3-Dihydroxy-3-methylbutanoate. (R)-2,3-Dihydroxy-3-methylbutanoate + NADP+ <=> 3-Hydroxy-3-methyl-2-oxobutanoic acid + NADPH + H+ (R04440, EC 1.1.1.86). Catalysed by ketol-acid reductoisomerase: ilvC.
- Alternative to steps 2-3: (S)-2-Acetolactate => (R)-2,3-Dihydroxy-3-methylbutanoate. (R)-2,3-Dihydroxy-3-methylbutanoate + NADP+ <=> (S)-2-Acetolactate + NADPH + H+ (R04439, EC 1.1.1.86). Catalysed by ketol-acid reductoisomerase: ilvC.
4) (R)-2,3-Dihydroxy-3-methylbutanoate => 3-Methyl-2-oxobutanoic acid. (R)-2,3-Dihydroxy-3-methylbutanoate <=> 3-Methyl-2-oxobutanoic acid + H2O (R04441, EC 4.2.1.9). Catalysed by dihydroxy-acid dehydratase: ilvD (KVH43_07840).
5) 3-Methyl-2-oxobutanoic acid => L-Valine. L-Valine + 2-Oxoglutarate <=> 3-Methyl-2-oxobutanoic acid + L-Glutamate (R01214, EC 2.6.1.42). Catalysed by branched-chain amino acid aminotransferase: KVH43_00120, KVH43_01590.
6) New starting compound: 2-Oxobutanoate => (S)-2-Aceto-2-hydroxybutanoate. Pyruvate + 2-Oxobutanoate <=> (S)-2-Aceto-2-hydroxybutanoate + CO2 (R08648, EC 2.2.1.6). Catalysed by acetolactate synthase I/II/III large subunit: ilvB.
7) (S)-2-Aceto-2-hydroxybutanoate <=> (R)-3-Hydroxy-3-methyl-2-oxopentanoate (R05069, EC 1.1.1.86). Catalysed by ketol-acid reductoisomerase: ilvC.
8) (R)-3-Hydroxy-3-methyl-2-oxopentanoate <=> (R)-2,3-Dihydroxy-3-methylpentanoate. (R)-2,3-Dihydroxy-3-methylpentanoate + NADP+ <=> (R)-3-Hydroxy-3-methyl-2-oxopentanoate + NADPH + H+ (R05068, EC 1.1.1.86). Catalysed by ketol-acid reductoisomerase: ilvC.
9) (R)-2,3-Dihydroxy-3-methylpentanoate => (S)-3-Methyl-2-oxopentanoic acid. (R)-2,3-Dihydroxy-3-methylpentanoate <=> (S)-3-Methyl-2-oxopentanoic acid + H2O (R05070, EC 4.2.1.9). Catalysed by dihydroxy-acid dehydratase: ilvD.
10) (S)-3-Methyl-2-oxopentanoic acid => L-Isoleucine. L-Isoleucine + 2-Oxoglutarate <=> (S)-3-Methyl-2-oxopentanoic acid + L-Glutamate (R02199, EC 2.6.1.42). Catalysed by branched-chain amino acid aminotransferase: KVH43_00120, KVH43_01590.

Reaction sequence 3 (genes listed for only part of it):
1) Pyruvate => (R)-2-Methylmalate. Reaction R07399. No gene is listed for this step.
2) (R)-2-Methylmalate => 2-Methylmaleate. (R)-2-Methylmalate <=> 2-Methylmaleate + H2O (R03896, EC 4.2.1.35). Catalysed by 3-isopropylmalate/(R)-2-methylmalate dehydratase large subunit: leuC; 3-isopropylmalate/(R)-2-methylmalate dehydratase small subunit: leuD.
3) 2-Methylmaleate => D-erythro-3-Methylmalate. 2-Methylmaleate + H2O <=> D-erythro-3-Methylmalate (R03898, EC 4.2.1.35). Catalysed by 3-isopropylmalate/(R)-2-methylmalate dehydratase large subunit: leuC; 3-isopropylmalate/(R)-2-methylmalate dehydratase small subunit: leuD.
4) D-erythro-3-Methylmalate => 2-Oxobutanoate. 2-Oxobutanoate + CO2 + NADH + H+ <=> D-erythro-3-Methylmalate + NAD+ (R00994, EC 1.1.1.85). Catalysed by 3-isopropylmalate dehydrogenase: leuB.

Further reactions:
- L-Leucine <=> 4-Methyl-2-oxopentanoate. L-Leucine + 2-Oxoglutarate <=> 4-Methyl-2-oxopentanoate + L-Glutamate (R01090, EC 2.6.1.42). Catalysed by branched-chain amino acid aminotransferase: KVH43_00120, KVH43_01590.

Compounds on the reference map, across all species:
Pyruvate; Acetyl-CoA; 2-Oxobutanoate; L-Leucine; 3-Methyl-2-oxobutanoic acid; L-Valine; L-Threonine; 4-Methyl-2-oxopentanoate; L-Isoleucine; (S)-3-Methyl-2-oxopentanoic acid; 2-Methylmaleate; alpha-Isopropylmalate; (R)-2-Methylmalate; 2-Isopropylmaleate; 3-Hydroxy-3-methyl-2-oxobutanoic acid; (2S)-2-Isopropyl-3-oxosuccinate; (R)-2,3-Dihydroxy-3-methylbutanoate; (2R,3S)-3-Isopropylmalate; (S)-2-Aceto-2-hydroxybutanoate; (R)-2,3-Dihydroxy-3-methylpentanoate; (S)-2-Acetolactate; D-erythro-3-Methylmalate; (R)-3-Hydroxy-3-methyl-2-oxopentanoate

This pathway is Valine, leucine and isoleucine biosynthesis - Crassaminicella indica.
KEGG pathway cras00290
Class: Metabolism > Amino acid metabolism

Modules complete in this genome:
- Leucine biosynthesis, 2-oxoisovalerate => 2-oxoisocaproate (M00432)

Related pathways:
- Glycine, serine and threonine metabolism; Valine, leucine and isoleucine degradation; Pyruvate metabolism
